L-serine biosynthesis in Aquabacterium soli

Class: Amino-acid biosynthesis. Proteins placed by automatic annotation (unreviewed entries).

Sub-pathway: L-serine from 3-phospho-D-glycerate
Step 2 of 3: phosphoserine transaminase (EC 2.6.1.52). Genes: serC (EIP75_11285, A0A3R8S270)
  O-phospho-L-serine + 2-oxoglutarate = 3-phosphooxypyruvate + L-glutamate [RHEA:14329]
  4-(phosphooxy)-L-threonine + 2-oxoglutarate = (R)-3-hydroxy-2-oxo-4-phosphooxybutanoate + L-glutamate [RHEA:16573]
Step 3 of 3: phosphoserine phosphatase (EC 3.1.3.3). Genes: serB (EIP75_11525, A0A426VAV1)
  O-phospho-D-serine + H2O = D-serine + phosphate [RHEA:24873]
  O-phospho-L-serine + H2O = L-serine + phosphate [RHEA:21208]
